Purine synthesis in Propionibacterium acidifaciens F0233
Subsystem of AGORA2 Propionibacterium acidifaciens F0233, a genome-scale metabolic model of Propionibacterium acidifaciens F0233, version 2.01. It holds 11 reactions and 12 genes.
Reactions are grouped by the subsystem they have in other AGORA2 strains.

- N6-(1,2-Dicarboxyethyl)-AMP <=> AMP + Fumarate in the cytoplasm. adenylsuccinate lyase (EC 4.3.2.2), encoded by HMPREF0682_RS08605.
- (S)-2-[5-Amino-1-(5-phospho-D-ribosyl)imidazole-4-carboxamido]succinate <=> 5-Amino-1-(5-Phospho-D-ribosyl)imidazole-4-carboxamide + Fumarate in the cytoplasm. adenylosuccinate lyase (EC 4.3.2.2), encoded by HMPREF0682_RS08605.
- 10-Formyltetrahydrofolate + 5-Amino-1-(5-Phospho-D-ribosyl)imidazole-4-carboxamide <=> 5-Formamido-1-(5-phospho-D-ribosyl)imidazole-4-carboxamide + 5,6,7,8-Tetrahydrofolate in the cytoplasm. Phosphoribosylaminoimidazolecarboxamide Formyltransferase (EC 2.1.2.3), encoded by HMPREF0682_RS12285 and HMPREF0682_RS12285.
- H2O + IMP <=> 5-Formamido-1-(5-phospho-D-ribosyl)imidazole-4-carboxamide in the cytoplasm. IMP Cyclohydrolase (EC 2.1.2.3, 3.5.4.10), encoded by HMPREF0682_RS12285 and HMPREF0682_RS12285.
- L-glutamine + H2O + 5-Phospho-alpha-D-ribose 1-diphosphate => L-glutamate + Diphosphate + 5-Phospho-beta-D-ribosylamine in the cytoplasm. Glutamine Phosphoribosyldiphosphate Amidotransferase (EC 2.4.2.14), encoded by HMPREF0682_RS05515.
- ATP + Glycine + 5-Phospho-beta-D-ribosylamine => ADP + N1-(5-Phospho-D-ribosyl)glycinamide + H+ + phosphate in the cytoplasm. phosphoribosylglycinamide synthetase (EC 6.3.4.13), encoded by HMPREF0682_RS08600.
- 10-Formyltetrahydrofolate + N1-(5-Phospho-D-ribosyl)glycinamide => N2-Formyl-N1-(5-phospho-D-ribosyl)glycinamide + H+ + 5,6,7,8-Tetrahydrofolate in the cytoplasm. phosphoribosylglycinamide formyltransferase, irreversible (EC 2.1.2.2), encoded by HMPREF0682_RS12280.
- ATP + N2-Formyl-N1-(5-phospho-D-ribosyl)glycinamide + L-glutamine + H2O => ADP + 2-(Formamido)-N1-(5-phospho-D-ribosyl)acetamidine + L-glutamate + H+ + phosphate in the cytoplasm. Phosphoribosylformylglycinamidine Synthase (EC 6.3.5.3), encoded by HMPREF0682_RS11660 and HMPREF0682_RS09695 and HMPREF0682_RS11655.
- ATP + 2-(Formamido)-N1-(5-phospho-D-ribosyl)acetamidine => ADP + 5-amino-1-(5-phospho-D-ribosyl)imidazole + 2 H+ + phosphate in the cytoplasm. phosphoribosylaminoimidazole synthase (EC 6.3.3.1), encoded by HMPREF0682_RS05520.
- 5-amino-1-(5-phospho-D-ribosyl)imidazole + ATP + Bicarbonate => 5-amino-1-(5-phospho-D-ribosyl)imidazole-4-carboxylate + ADP + H+ + phosphate in the cytoplasm. Phosphoribosylaminoimidazole carboxylase (EC 4.1.1.21), encoded by HMPREF0682_RS12505 and HMPREF0682_RS12500.
- 5-amino-1-(5-phospho-D-ribosyl)imidazole-4-carboxylate + L-aspartate + ATP => (S)-2-[5-Amino-1-(5-phospho-D-ribosyl)imidazole-4-carboxamido]succinate + ADP + H+ + phosphate in the cytoplasm. phosphoribosylaminoimidazolesuccinocarboxamide synthase (EC 6.3.2.6), encoded by HMPREF0682_RS11650.